Organism: Marchantia polymorpha
Source: MapMan bin assignment (PLAZA 5.0)

Subgroup 1 (3):
Mapoly0018s0021, Mapoly0106s0038, MapolyY_A0004

Subgroup 2 (1):
Mapoly0031s0068

Subgroup 3 (12):
Mapoly0002s0144, Mapoly0009s0167, Mapoly0014s0078, Mapoly0035s0133, Mapoly0046s0020, Mapoly0059s0051, Mapoly0063s0084, Mapoly0074s0071, Mapoly0139s0018, Mapoly0151s0032, Mapoly0170s0034, Mapoly0170s0038

Subgroup 4 (24):
Mapoly0141s0003, Mapoly0057s0068, Mapoly0118s0020, Mapoly0044s0014, Mapoly0001s0307, Mapoly0023s0151, Mapoly0007s0290, Mapoly0259s0001, Mapoly0002s0161, Mapoly0014s0075, Mapoly0187s0012, MapolyY_B0002, MapolyY_A0053, Mapoly0065s0060, Mapoly0006s0136, Mapoly0252s0001, Mapoly0039s0011, Mapoly0021s0149, Mapoly0007s0036, Mapoly0149s0027, Mapoly0148s0003, Mapoly0067s0019, Mapoly0004s0157, Mapoly0111s0022

Subgroup 5 (1):
Mapoly0079s0072

Subgroup 6 (2):
Mapoly0006s0194, Mapoly0160s0017

Subgroup 7 (1):
Mapoly0042s0028

Subgroup 8 (1):
Mapoly0093s0076

MapMan bin: Protein homeostasis > ubiquitin-proteasome system > ubiquitin-fold protein conjugation > ubiquitin conjugation (ubiquitylation) > ubiquitin-ligase E3 activities > RING-domain E3 ligase activities
Identifier: 19.2.2.1.4.3
Parent bin: Protein homeostasis > ubiquitin-proteasome system > ubiquitin-fold protein conjugation > ubiquitin conjugation (ubiquitylation) > ubiquitin-ligase E3 activities
Child terms with annotated genes: Protein homeostasis > ubiquitin-proteasome system > ubiquitin-fold protein conjugation > ubiquitin conjugation (ubiquitylation) > ubiquitin-ligase E3 activities > RING-domain E3 ligase activities > RING-C2-class E3 ligase (3); Protein homeostasis > ubiquitin-proteasome system > ubiquitin-fold protein conjugation > ubiquitin conjugation (ubiquitylation) > ubiquitin-ligase E3 activities > RING-domain E3 ligase activities > E3 ubiquitin ligase (LOG2/LUL) (1); Protein homeostasis > ubiquitin-proteasome system > ubiquitin-fold protein conjugation > ubiquitin conjugation (ubiquitylation) > ubiquitin-ligase E3 activities > RING-domain E3 ligase activities > RING-HC-class E3 ligase (12); Protein homeostasis > ubiquitin-proteasome system > ubiquitin-fold protein conjugation > ubiquitin conjugation (ubiquitylation) > ubiquitin-ligase E3 activities > RING-domain E3 ligase activities > RING-H2-class ligase activities (24); Protein homeostasis > ubiquitin-proteasome system > ubiquitin-fold protein conjugation > ubiquitin conjugation (ubiquitylation) > ubiquitin-ligase E3 activities > RING-domain E3 ligase activities > RING-v-class E3 ligase (1); Protein homeostasis > ubiquitin-proteasome system > ubiquitin-fold protein conjugation > ubiquitin conjugation (ubiquitylation) > ubiquitin-ligase E3 activities > RING-domain E3 ligase activities > E3 ubiquitin ligase (SINA) (2); Protein homeostasis > ubiquitin-proteasome system > ubiquitin-fold protein conjugation > ubiquitin conjugation (ubiquitylation) > ubiquitin-ligase E3 activities > RING-domain E3 ligase activities > E3 ubiquitin ligase (PIR) (1); Protein homeostasis > ubiquitin-proteasome system > ubiquitin-fold protein conjugation > ubiquitin conjugation (ubiquitylation) > ubiquitin-ligase E3 activities > RING-domain E3 ligase activities > E3 ubiquitin ligase (FLY) (1)
